PpGpp biosynthesis in Moellerella wisconsensis ATCC 35017

Class: Purine metabolism. Proteins placed by automatic annotation (unreviewed entries).

Sub-pathway: ppGpp from GDP
Step 1 of 1: guanosine-3',5'-bis(diphosphate) 3'-diphosphatase (EC 3.1.7.2). Genes: M992_0766 (A0A0N0Z9U5)
  guanosine 3',5'-bis(diphosphate) + H2O = GDP + diphosphate + H(+) [RHEA:14253]

Sub-pathway: ppGpp from GTP
Step 2 of 2: guanosine-5'-triphosphate,3'-diphosphate diphosphatase (EC 3.6.1.40). Genes: gppA (M992_0441, A0A0N0ZC03)
  guanosine 3'-diphosphate 5'-triphosphate + H2O = guanosine 3',5'-bis(diphosphate) + phosphate + H(+) [RHEA:13073]
